Pyridoxal 5'-phosphate biosynthesis in Metarhizium rileyi

Class: Cofactor biosynthesis. Proteins placed by automatic annotation (unreviewed entries).

Member: pyridoxal 5'-phosphate synthase (glutamine hydrolyzing) (EC 4.3.3.6). Genes: NOR_01758 (A0A162JSI7)
  aldehydo-D-ribose 5-phosphate + D-glyceraldehyde 3-phosphate + L-glutamine = pyridoxal 5'-phosphate + L-glutamate + phosphate + 3 H2O + H(+) [RHEA:31507]
